Target: A0A0G2JYV5
Organism: Rattus norvegicus (translated from human by orthology)
Identifier: A0A0G2JYV5

Regulation collected from pathway and interaction resources:
- Ripk3 acts on A0A0G2JYV5 [PhosphoPoint, SPIKE; PMID 14743216, 17145710]
- Signalling regulators without a cited paper, each activates A0A0G2JYV5: A0A8I5ZY95 [Wang]
- Myc (Myc proto-oncogene protein) induces transcription of A0A0G2JYV5 [DoRothEA-A, HTRI, HTRIdb, RegNetwork, TFactS, TRED, DoRothEA confidence A; PMID 12747840]